Pathway: Glycolysis / Gluconeogenesis - Planococcus rifietoensis
KEGG pathway prt00010
Organism: Planococcus rifietoensis (Prokaryotes > Bacteria > Bacilli > Planococcus)
Derived from the reference map by orthology, which does not show that the pathway is active here.
Class: Metabolism > Carbohydrate metabolism

## Glycolysis (Embden-Meyerhof pathway), glucose => pyruvate (module M00001, complete in this genome)
1) alpha-D-Glucose => alpha-D-Glucose 6-phosphate. ATP + alpha-D-Glucose <=> ADP + alpha-D-Glucose 6-phosphate (R01786, EC 2.7.1.2). Catalysed by glucokinase: AUC31_05625.
2) alpha-D-Glucose 6-phosphate <=> D-Fructose 6-phosphate (R13199, EC 5.3.1.9). Catalysed by glucose-6-phosphate isomerase: AUC31_05595.
3) D-Fructose 6-phosphate => D-Fructose 1,6-bisphosphate. ATP + D-Fructose 6-phosphate <=> ADP + D-Fructose 1,6-bisphosphate (R00756, EC 2.7.1.11). Catalysed by 6-phosphofructokinase 1: AUC31_03485.
4) D-Fructose 1,6-bisphosphate <=> Glycerone phosphate + D-Glyceraldehyde 3-phosphate (R01068, EC 4.1.2.13). Catalysed by fructose-bisphosphate aldolase, class I: AUC31_05885; fructose-bisphosphate aldolase, class II: AUC31_14030, AUC31_15295.
5) Glycerone phosphate <=> D-Glyceraldehyde 3-phosphate. D-Glyceraldehyde 3-phosphate <=> Glycerone phosphate (R01015, EC 5.3.1.1). Catalysed by triosephosphate isomerase (TIM): tpiA (AUC31_04445).
6) D-Glyceraldehyde 3-phosphate <=> 3-Phospho-D-glyceroyl phosphate. D-Glyceraldehyde 3-phosphate + Orthophosphate + NAD+ <=> 3-Phospho-D-glyceroyl phosphate + NADH + H+ (R01061, EC 1.2.1.12, 1.2.1.59). Catalysed by glyceraldehyde 3-phosphate dehydrogenase (phosphorylating): AUC31_04455; glyceraldehyde-3-phosphate dehydrogenase (NAD(P)+) (phosphorylating): AUC31_03410. Alternatively: D-Glyceraldehyde 3-phosphate + Orthophosphate + NADP+ <=> 3-Phospho-D-glyceroyl phosphate + NADPH + H+ (R01063, EC 1.2.1.59). Catalysed by glyceraldehyde-3-phosphate dehydrogenase (NAD(P)+) (phosphorylating): AUC31_03410.
7) 3-Phospho-D-glyceroyl phosphate <=> 3-Phospho-D-glycerate. ATP + 3-Phospho-D-glycerate <=> ADP + 3-Phospho-D-glyceroyl phosphate (R01512, EC 2.7.2.3). Catalysed by phosphoglycerate kinase: pgk (AUC31_04450).
8) 3-Phospho-D-glycerate <=> 2-Phospho-D-glycerate. 2-Phospho-D-glycerate <=> 3-Phospho-D-glycerate (R01518, EC 5.4.2.11, 5.4.2.12). Catalysed by 2,3-bisphosphoglycerate-dependent phosphoglycerate mutase: AUC31_15910; 2,3-bisphosphoglycerate-independent phosphoglycerate mutase: AUC31_04440.
9) 2-Phospho-D-glycerate <=> Phosphoenolpyruvate. 2-Phospho-D-glycerate <=> Phosphoenolpyruvate + H2O (R00658, EC 4.2.1.11). Catalysed by enolase 1/2/3: eno (AUC31_04435).
10) Phosphoenolpyruvate => Pyruvate. ATP + Pyruvate <=> ADP + Phosphoenolpyruvate (R00200, EC 2.7.1.40). Catalysed by pyruvate kinase: AUC31_03480.

## Gluconeogenesis, oxaloacetate => fructose-6P (module M00003, complete in this genome)
1) Oxaloacetate => Phosphoenolpyruvate. ATP + Oxaloacetate <=> ADP + Phosphoenolpyruvate + CO2 (R00341, EC 4.1.1.49). Catalysed by phosphoenolpyruvate carboxykinase (ATP): AUC31_03860.
2) Phosphoenolpyruvate <=> 2-Phospho-D-glycerate. Reaction R00658 (eno), as in step 9 of module M00001.
3) 2-Phospho-D-glycerate <=> 3-Phospho-D-glycerate. Reaction R01518 (AUC31_15910, AUC31_04440), as in step 8 of module M00001.
4) 3-Phospho-D-glycerate <=> 3-Phospho-D-glyceroyl phosphate. Reaction R01512 (pgk), as in step 7 of module M00001.
5) 3-Phospho-D-glyceroyl phosphate <=> D-Glyceraldehyde 3-phosphate. Reaction R01061 (AUC31_04455, AUC31_03410), as in step 6 of module M00001. Alternatively: Reaction R01063 (AUC31_03410), as in step 6 of module M00001.
6) D-Glyceraldehyde 3-phosphate <=> Glycerone phosphate. Reaction R01015 (tpiA), as in step 5 of module M00001.
7) Glycerone phosphate + D-Glyceraldehyde 3-phosphate <=> D-Fructose 1,6-bisphosphate. Reaction R01068 (AUC31_05885, AUC31_14030, AUC31_15295), as in step 4 of module M00001.
8) D-Fructose 1,6-bisphosphate => D-Fructose 6-phosphate. D-Fructose 1,6-bisphosphate + H2O <=> D-Fructose 6-phosphate + Orthophosphate (R00762, EC 3.1.3.11). Catalysed by fructose-1,6-bisphosphatase II: glpX (AUC31_14045); fructose-1,6-bisphosphatase III: AUC31_11540.

## Pyruvate oxidation, pyruvate => acetyl-CoA (module M00307, complete in this genome)
1) Pyruvate + Thiamin diphosphate => 2-(alpha-Hydroxyethyl)thiamine diphosphate. Pyruvate + Thiamin diphosphate <=> 2-(alpha-Hydroxyethyl)thiamine diphosphate + CO2 (R00014, EC 1.2.4.1). Catalysed by pyruvate dehydrogenase E1 component subunit alpha: AUC31_16730; pyruvate dehydrogenase E1 component subunit beta: AUC31_16735.
2) 2-(alpha-Hydroxyethyl)thiamine diphosphate + Enzyme N6-(lipoyl)lysine <=> [Dihydrolipoyllysine-residue acetyltransferase] S-acetyldihydrolipoyllysine + Thiamin diphosphate (R03270, EC 1.2.4.1). Catalysed by pyruvate dehydrogenase E1 component subunit alpha: AUC31_16730; pyruvate dehydrogenase E1 component subunit beta: AUC31_16735.
3) [Dihydrolipoyllysine-residue acetyltransferase] S-acetyldihydrolipoyllysine <=> Acetyl-CoA + Enzyme N6-(dihydrolipoyl)lysine. Acetyl-CoA + Enzyme N6-(dihydrolipoyl)lysine <=> CoA + [Dihydrolipoyllysine-residue acetyltransferase] S-acetyldihydrolipoyllysine (R02569, EC 2.3.1.12). Catalysed by pyruvate dehydrogenase E2 component (dihydrolipoyllysine-residue acetyltransferase): AUC31_02115, AUC31_16740.
  Alternative to steps 1-3: Pyruvate => Acetyl-CoA. Pyruvate + CoA + NAD+ <=> Acetyl-CoA + CO2 + NADH + H+ (R00209, EC 1.2.1.104). Catalysed by pyruvate dehydrogenase E1 component subunit alpha: AUC31_16730; pyruvate dehydrogenase E1 component subunit beta: AUC31_16735; dihydrolipoyl dehydrogenase: AUC31_02110, AUC31_02275, AUC31_16745; pyruvate dehydrogenase E2 component (dihydrolipoyllysine-residue acetyltransferase): AUC31_02115, AUC31_16740.
4) Enzyme N6-(dihydrolipoyl)lysine <=> Enzyme N6-(lipoyl)lysine. Enzyme N6-(dihydrolipoyl)lysine + NAD+ <=> Enzyme N6-(lipoyl)lysine + NADH + H+ (R07618, EC 1.8.1.4). Catalysed by dihydrolipoyl dehydrogenase: AUC31_02110, AUC31_02275, AUC31_16745.

## Further reactions
  alpha-D-Glucose <=> beta-D-Glucose (R01602, EC 5.1.3.3). Catalysed by aldose 1-epimerase: AUC31_06525.
  beta-D-Glucose => beta-D-Glucose 6-phosphate. ATP + beta-D-Glucose <=> ADP + beta-D-Glucose 6-phosphate (R01600, EC 2.7.1.2). Catalysed by glucokinase: AUC31_05625.
  alpha-D-Glucose 6-phosphate <=> beta-D-Glucose 6-phosphate (R02739, EC 5.3.1.9). Catalysed by glucose-6-phosphate isomerase: AUC31_05595.
  alpha-D-Glucose 6-phosphate <=> beta-D-Fructose 6-phosphate (R02740, EC 5.3.1.9). Catalysed by glucose-6-phosphate isomerase: AUC31_05595.
  Acetate => Acetyl-CoA. ATP + Acetate + CoA <=> AMP + Diphosphate + Acetyl-CoA (R00235, EC 6.2.1.1). Catalysed by acetyl-CoA synthetase: AUC31_03600, AUC31_03660, AUC31_13530.
  Acetaldehyde <=> Acetate. Acetaldehyde + NAD+ + H2O <=> Acetate + NADH + H+ (R00710, EC 1.2.1.3). Catalysed by aldehyde dehydrogenase (NAD+): AUC31_16535.
  Acetaldehyde <=> Acetate. Acetaldehyde + NADP+ + H2O <=> Acetate + NADPH + H+ (R00711, EC 1.2.1.-). Catalysed by aldehyde dehydrogenase: AUC31_12795.
  Ethanol <=> Acetaldehyde. Ethanol + NAD+ <=> Acetaldehyde + NADH + H+ (R00754, EC 1.1.1.1). Catalysed by S-(hydroxymethyl)glutathione dehydrogenase / alcohol dehydrogenase: AUC31_13585.
  D-Glucose 1-phosphate <=> alpha-D-Glucose 6-phosphate (R00959, EC 5.4.2.2). Catalysed by phosphoglucomutase: AUC31_04870.
  D-Glucose => alpha-D-Glucose 6-phosphate. Protein N(pi)-phospho-L-histidine + D-Glucose <=> Protein histidine + alpha-D-Glucose 6-phosphate (R02738, EC 2.7.1.199). Catalysed by glucose PTS system EIICBA or EIICB component: AUC31_06620.
  Salicin 6-phosphate => beta-D-Glucose 6-phosphate. Salicin 6-phosphate + H2O <=> Salicyl alcohol + beta-D-Glucose 6-phosphate (R05134, EC 3.2.1.86). Catalysed by 6-phospho-beta-glucosidase: AUC31_06650, AUC31_06660.
  Arbutin 6-phosphate => beta-D-Glucose 6-phosphate. Arbutin 6-phosphate + H2O <=> Hydroquinone + beta-D-Glucose 6-phosphate (R05133, EC 3.2.1.86). Catalysed by 6-phospho-beta-glucosidase: AUC31_06650, AUC31_06660.

## Modules complete in this genome
  Glycolysis, core module involving three-carbon compounds (M00002)
  Gluconeogenesis, oxaloacetate => fructose-6P (M00003)
  Glycolysis (Embden-Meyerhof pathway), glucose => pyruvate (M00001)
  Pyruvate oxidation, pyruvate => acetyl-CoA (M00307)
